A KEGG organism pathway
Organism: Cognatishimia activa (Prokaryotes > Bacteria > Alphaproteobacteria > Cognatishimia)
Projected from a reference pathway through KEGG orthologs, so not all of it need apply to this organism.
Only part of this genome's gene assignments is listed here.

Reactions:
Perillyl aldehyde => Perillic acid. Perillyl aldehyde + H2O + NAD+ <=> Perillic acid + NADH + H+ (R06366, EC 1.2.1.3). Catalysed by aldehyde dehydrogenase (NAD+): HZ995_07555.

The pathway described above: Limonene and pinene degradation - Cognatishimia activa
KEGG pathway cact00903
Class: Metabolism > Metabolism of terpenoids and polyketides
